# Vancomycin resistance - Caldinitratiruptor microaerophilus
KEGG pathway cmic01502
Organism: Caldinitratiruptor microaerophilus (Prokaryotes > Bacteria > Clostridia > Caldinitratiruptor)
Genes are placed on KEGG's reference pathway by orthology. The organism may not use every step.
Class: Human Diseases > Drug resistance: antimicrobial

[Genes]
- ddl (caldi_25100): D-alanine--D-alanine ligase [K01921; EC 6.3.2.4]
- caldi_34930: alanine racemase [K01775; EC 5.1.1.1]
- murF (caldi_18500): UDP-N-acetylmuramoyl-tripeptide--D-alanyl-D-alanine ligase [K01929; EC 6.3.2.10]
- mraY (caldi_18490): phospho-N-acetylmuramoyl-pentapeptide-transferase [K01000; EC 2.7.8.13]
- murG (caldi_18470): UDP-N-acetylglucosamine--N-acetylmuramyl-(pentapeptide) pyrophosphoryl-undecaprenol N-acetylglucosamine transferase [K02563; EC 2.4.1.227]
